Carbohydrate-active enzymes of one genome, by CAZy family (locus or protein name [GenBank protein]).
Glycoside Hydrolases (GH) in 14 proteins; GlycosylTransferases (GT) in 22 proteins; Polysaccharide Lyases (PL) in 1 proteins; Carbohydrate Esterases (CE) in 2 proteins; Carbohydrate-Binding Modules (CBM) in 6 proteins

GH1
  CGP88_02135 (LacG) [AXJ86943.1]
  CGP88_00210 (BglA) [AXJ85097.1]
GH13
  CGP88_00392 (TreA) [AXJ85278.1]
  CGP88_01438 (MalL) [AXJ86301.1]
GH32
  CGP88_01981 (ScrB) [AXJ86799.1]
GH73
  CGP88_02581 [AXJ87384.1]
  CGP88_00918 (Atl_1) [AXJ85786.1]
  CGP88_02246 (Atl_3) [AXJ87053.1]
  CGP88_01692 (Atl_2) [AXJ86549.1]
GH170
  CGP88_00140 [AXJ85029.1]
GHnc
  CGP88_01902 [AXJ86720.1]
  CGP88_02508 (IsaA) [AXJ87311.1]
  CGP88_01368 [AXJ86231.1]
  CGP88_02036 (SceD) [AXJ86852.1]
GT2
  CGP88_02502 (CrtQ) [AXJ87305.1]
  CGP88_00202 (EpsJ) [AXJ85089.1]
  CGP88_00638 (CsbB) [AXJ85512.1]
  CGP88_02603 (IcaA) [AXJ87406.1]
  CGP88_00575 (TagX) [AXJ85449.1]
GT4
  CGP88_00108 [AXJ84997.1]
  CGP88_00492 (Tage_2) [AXJ85368.1]
  CGP88_02585 (Gtf1) [AXJ87388.1]
  CGP88_00078 (EpsD) [AXJ84969.1]
  CGP88_01326 (PimB) [AXJ86189.1]
  CGP88_00491 (Tage_1) [AXJ85367.1]
  CGP88_00901 (Tage_3) [AXJ85769.1]
  CGP88_00111 [AXJ85000.1]
GT8
  CGP88_02584 (Gtf2) [AXJ87387.1]
GT26
  CGP88_00571 (TagA) [AXJ85445.1]
GT28
  CGP88_01287 (MurG) [AXJ86150.1]
  CGP88_00881 (UgtP) [AXJ85751.1]
GT51
  CGP88_01318 (PonA) [AXJ86181.1]
  CGP88_01827 (MgT) [AXJ86645.1]
  CGP88_01647 (MrcA) [AXJ86506.1]
GT119
  CGP88_00976 (FtsW) [AXJ85842.1]
  CGP88_02025 (RodA) [AXJ86841.1]
PL8
  CGP88_02148 [AXJ86956.1]
CE4
  CGP88_02605 (IcaB) [AXJ87408.1]
CE9
  CGP88_00635 (NagA) [AXJ85509.1]
CBM50
  CGP88_01347 (EbpS) [AXJ86210.1]
  CGP88_00059 (SpA) [AXJ84950.1]
  CGP88_01110 (Lytn_1) [AXJ85975.1]
  CGP88_00688 (Ssaa_1) [AXJ85562.1]
CBM50+CBM50
  CGP88_00599 (Sle1_2) [AXJ85473.1]
CBM50+CBM50+CBM50
  CGP88_00381 (Sle1_1) [AXJ85268.1]

This is Staphylococcus aureus 164.